L-homocysteine biosynthesis in Candidatus Protofrankia californiensis

Class: Amino-acid biosynthesis. Proteins placed by automatic annotation (unreviewed entries).

Sub-pathway: L-homocysteine from S-adenosyl-L-homocysteine
Step 1 of 1: adenosylhomocysteinase (EC 3.13.2.1). Genes: ahcY (FDG2_1647, A0A1C3NW42)
  S-adenosyl-L-homocysteine + H2O = L-homocysteine + adenosine [RHEA:21708]
